Gut microbiome atlas model msp_0355: Metabolism of xenobiotics by cytochrome P450
Organism: unclassified Bacteroides (metagenomic species pangenome msp_0355)
19 reactions.
The model file names no subsystems; reactions are grouped by the subsystem or pathway that their identifiers have in BiGG, VMH, KEGG or MetaCyc, so a group may be only a fragment of its pathway.

reaction | equation | compartment | EC | gene rule | PMID
1,2-Dihydronaphthalene-1,2-diol dehydrogenase | NADP + 1,2-Dihydronaphthalene-1,2-diol => NADPH + H+ + 1,2-Naphthalenediol | cytosol | 1.3.1.20 | - | -
2,2-Dichloroacetaldehyde:glutathione R-transferase | S-(2,2-Dichloro-1-hydroxy)ethyl glutathione => GSH + 2,2-Dichloroacetaldehyde | cytosol | 2.5.1.18 | - | -
RX:glutathione R-transferase | GSH + (1R,2S)-Naphthalene epoxide => (1R)-Hydroxy-(2R)-glutathionyl-1,2-dihydronaphthalene | cytosol | 2.5.1.18 | - | -
RX:glutathione R-transferase | GSH + (1S,2R)-Naphthalene epoxide => (1R)-Glutathionyl-(2R)-hydroxy-1,2-dihydronaphthalene | cytosol | 2.5.1.18 | - | -
RX:glutathione R-transferase | GSH + (1S,2R)-Naphthalene epoxide => (1S)-Hydroxy-(2S)-glutathionyl-1,2-dihydronaphthalene | cytosol | 2.5.1.18 | - | -
1-Nitronaphthalene-7,8-oxide:glutathione R-transferase | GSH + 1-Nitronaphthalene-7,8-oxide => 1-Nitro-7-hydroxy-8-glutathionyl-7,8-dihydronaphthalene | cytosol | 2.5.1.18 | - | -
1-Nitronaphthalene-7,8-oxide:glutathione R-transferase | GSH + 1-Nitronaphthalene-7,8-oxide => 1-Nitro-7-glutathionyl-8-hydroxy-7,8-dihydronaphthalene | cytosol | 2.5.1.18 | - | -
1-Nitronaphthalene-5,6-oxide:glutathione R-transferase | GSH + 1-Nitronaphthalene-5,6-oxide => 1-Nitro-5-hydroxy-6-glutathionyl-5,6-dihydronaphthalene | cytosol | 2.5.1.18 | - | -
1-Nitronaphthalene-5,6-oxide:glutathione R-transferase | GSH + 1-Nitronaphthalene-5,6-oxide => 1-Nitro-5-glutathionyl-6-hydroxy-5,6-dihydronaphthalene | cytosol | 2.5.1.18 | - | -
Bromobenzene-3,4-oxide:glutathione R-transferase | GSH + Bromobenzene-3,4-oxide <=> 3,4-Dihydro-3-hydroxy-4-S-glutathionyl bromobenzene | cytosol | 2.5.1.18 | - | -
Bromobenzene-2,3-oxide:glutathione R-transferase | GSH + Bromobenzene-2,3-oxide <=> 2,3-Dihydro-2-S-glutathionyl-3-hydroxy bromobenzene | cytosol | 2.5.1.18 | - | -
Benzo[a]pyrene-4,5-oxide:glutathione R-transferase | GSH + Benzo[a]pyrene-4,5-oxide => 4,5-Dihydro-4-hydroxy-5-S-glutathionyl-benzo[a]pyrene | cytosol | 2.5.1.18 | - | -
Benzo[a]pyrene-7,8-diol:glutathione R-transferase | GSH + Benzo[a]pyrene-7,8-diol <=> H2O + 7,8-Dihydro-7-hydroxy-8-S-glutathionyl-benzo[a]pyrene | cytosol | 2.5.1.18 | - | -
1,1-Dichloroethylene epoxide:glutathione R-transferase | GSH + 2,2-Dichlorooxirane <=> H+ + Cl- + 2-(S-Glutathionyl)acetyl chloride | cytosol | 2.5.1.18 | - | -
Chloroacetyl chloride:glutathione R-transferase | GSH + Chloroacetyl chloride <=> H+ + Cl- + S-(2-Chloroacetyl)glutathione | cytosol | 2.5.1.18 | - | -
Trichloroethene:glutathione R-transferase | GSH + TCE <=> H+ + Cl- + DCVG | cytosol | 2.5.1.18 | - | -
2-(S-Glutathionyl)acetyl chloride:glutathione R-transferase | GSH + 2-(S-Glutathionyl)acetyl chloride <=> H+ + Cl- + 2-(S-Glutathionyl)acetyl glutathione | cytosol | 2.5.1.18 | - | -
1,2-Dibromoethane:glutathione R-transferase | GSH + 1,2-Dibromoethane <=> H+ + 2 HBr + Glutathione episulfonium ion | cytosol | 2.5.1.18 | - | -
2-Bromoacetaldehyde:glutathione R-transferase | GSH + 2-Bromoacetaldehyde <=> H+ + HBr + S-(Formylmethyl)glutathione | cytosol | 2.5.1.18 | - | -